A KEGG organism pathway
Organism: Victivallales bacterium CCUG 44730 (Prokaryotes > Bacteria > Lentisphaerota > unclassified Victivallales)
Derived from the reference map by orthology, which does not show that the pathway is active here.

Genes
* C5Q97_09950: hypothetical protein [K03086]
* C5Q97_13125: RNA polymerase subunit sigma-70 [K03086]
* C5Q97_08045: RNA polymerase subunit sigma [K03086]
* rpoN (C5Q97_16985): RNA polymerase sigma-54 factor [K03092]

Name of this pathway: Flagellar assembly - Victivallales bacterium CCUG 44730
KEGG pathway vbc02040
Class: Cellular Processes > Cell motility
